# Intestinal immune network for IgA production - Crotalus tigris (Tiger rattlesnake)
KEGG pathway ctig04672
Organism: Crotalus tigris (Tiger rattlesnake) (Eukaryotes > Animals > Reptiles > Squamata)
The steps and any description are KEGG's general ones. This genome's genes are matched to them by orthology.
Class: Organismal Systems > Immune system

Interactions and regulation (reference wiring, genes placed by orthology):
Key: -> activation, -| inhibition, => induced expression, =| repressed expression, --- binding, -+- dissociation, ..> indirect effect, -/- lost interaction, ... state change.
120303883 [CD80] -> CD28 (binding/association)
TNFSF13B -> TNFRSF13B (binding/association)
CXCL12 --- CXCR4
CCL28 --- CCR10
120300484 [IGH]/120303624 [IGH] --- 120297442 [PIGR]
ICOSLG -> 120312885 [ICOS] (binding/association)

Genes:
CD40LG (120313166): CD40 ligand [K03161]
CCR10 (120301026): C-C chemokine receptor type 10 [K04185]
CXCR4 (120307499): C-X-C chemokine receptor type 4 isoform X1 [K04189]
MAP3K14 (120302625): mitogen-activated protein kinase kinase kinase 14 [K04466; EC 2.7.11.25]
TNFRSF13B (120315723): tumor necrosis factor receptor superfamily member 13B [K05150]
IL6 (120307373): interleukin-6 isoform X1 [K05405]
120303883: T-lymphocyte activation antigen CD80-like [K05412]
IL15 (120306197): interleukin-15 isoform X1 [K05433]
IL10 (120297448): interleukin-10 [K05443]
TNFSF13B (120300397): tumor necrosis factor ligand superfamily member 13B isoform X1 [K05476]
CCL28 (120318580): C-C motif chemokine 28 [K05513]
CD28 (120313242): T-cell-specific surface glycoprotein CD28 isoform X1 [K06470]
ITGA4 (120298608): integrin alpha-4 [K06483]
ITGB7 (120302350): integrin beta-7 isoform X1 [K06590]
ICOSLG (120319427): ICOS ligand [K06710]
120312885: uncharacterized protein LOC120312885 [K06713]
120296902: rano class II histocompatibility antigen, A beta chain-like [K06752]
120298167: H-2 class II histocompatibility antigen, E-S beta chain-like isoform X1 [K06752]
120307691: DLA class II histocompatibility antigen, DR-1 beta chain-like [K06752]
120310282: H-2 class II histocompatibility antigen, E-S beta chain-like [K06752]
120310283: H-2 class II histocompatibility antigen, E-S beta chain-like [K06752]
120320054: rano class II histocompatibility antigen, A beta chain-like [K06752]
120300484: uncharacterized protein LOC120300484 [K06856]
120303624: uncharacterized protein LOC120303624 [K06856]
CXCL12 (120309933): stromal cell-derived factor 1 [K10031]
AICDA (120318700): single-stranded DNA cytosine deaminase [K10989; EC 3.5.4.38]
120297442: polymeric immunoglobulin receptor [K13073]
TGFB1 (120319885): transforming growth factor beta-1 proprotein [K13375]
